Pathway: Lysine biosynthesis - Arsenicicoccus sp. oral taxon 190
KEGG pathway ars00300
Organism: Arsenicicoccus sp. oral taxon 190 (Prokaryotes > Bacteria > Actinomycetota > Arsenicicoccus)
The steps and any description are KEGG's general ones. This genome's genes are matched to them by orthology.
Class: Metabolism > Amino acid metabolism

## Lysine biosynthesis, succinyl-DAP pathway, aspartate => lysine (module M00016, complete in this genome)
1. L-Aspartate => 4-Phospho-L-aspartate. ATP + L-Aspartate <=> ADP + 4-Phospho-L-aspartate (R00480, EC 2.7.2.4). Catalysed by aspartate kinase: ADJ73_02660.
2. 4-Phospho-L-aspartate => L-Aspartate 4-semialdehyde. L-Aspartate 4-semialdehyde + Orthophosphate + NADP+ <=> 4-Phospho-L-aspartate + NADPH + H+ (R02291, EC 1.2.1.11). Catalysed by aspartate-semialdehyde dehydrogenase: ADJ73_02655.
3. L-Aspartate 4-semialdehyde => (2S,4S)-4-Hydroxy-2,3,4,5-tetrahydrodipicolinate. L-Aspartate 4-semialdehyde + Pyruvate <=> (2S,4S)-4-Hydroxy-2,3,4,5-tetrahydrodipicolinate + H2O (R10147, EC 4.3.3.7). Catalysed by 4-hydroxy-tetrahydrodipicolinate synthase: ADJ73_14700.
4. (2S,4S)-4-Hydroxy-2,3,4,5-tetrahydrodipicolinate => 2,3,4,5-Tetrahydrodipicolinate. 2,3,4,5-Tetrahydrodipicolinate + NAD+ + H2O <=> (2S,4S)-4-Hydroxy-2,3,4,5-tetrahydrodipicolinate + NADH + H+ (R04198, EC 1.17.1.8). Catalysed by 4-hydroxy-tetrahydrodipicolinate reductase: ADJ73_09925. Alternatively: 2,3,4,5-Tetrahydrodipicolinate + NADP+ + H2O <=> (2S,4S)-4-Hydroxy-2,3,4,5-tetrahydrodipicolinate + NADPH + H+ (R04199, EC 1.17.1.8). Catalysed by 4-hydroxy-tetrahydrodipicolinate reductase: ADJ73_09925.
5. 2,3,4,5-Tetrahydrodipicolinate => N-Succinyl-2-L-amino-6-oxoheptanedioate. Succinyl-CoA + 2,3,4,5-Tetrahydrodipicolinate + H2O <=> CoA + N-Succinyl-2-L-amino-6-oxoheptanedioate (R04365, EC 2.3.1.117). Catalysed by 2,3,4,5-tetrahydropyridine-2,6-dicarboxylate N-succinyltransferase: ADJ73_08655.
6. N-Succinyl-2-L-amino-6-oxoheptanedioate <=> N-Succinyl-LL-2,6-diaminoheptanedioate. N-Succinyl-LL-2,6-diaminoheptanedioate + 2-Oxoglutarate <=> N-Succinyl-2-L-amino-6-oxoheptanedioate + L-Glutamate (R04475, EC 2.6.1.17). Catalysed by acetylornithine/N-succinyldiaminopimelate aminotransferase: argD (ADJ73_10925).
7. N-Succinyl-LL-2,6-diaminoheptanedioate => LL-2,6-Diaminoheptanedioate. N-Succinyl-LL-2,6-diaminoheptanedioate + H2O <=> Succinate + LL-2,6-Diaminoheptanedioate (R02734, EC 3.5.1.18). Catalysed by succinyl-diaminopimelate desuccinylase: ADJ73_04455, ADJ73_08660.
8. LL-2,6-Diaminoheptanedioate <=> meso-2,6-Diaminoheptanedioate (R02735, EC 5.1.1.7). Catalysed by diaminopimelate epimerase: ADJ73_14550.
9. meso-2,6-Diaminoheptanedioate => L-Lysine. meso-2,6-Diaminoheptanedioate <=> L-Lysine + CO2 (R00451, EC 4.1.1.20). Catalysed by diaminopimelate decarboxylase: ADJ73_15870.

## Further reactions
2-Oxoadipate <=> L-2-Aminoadipate. L-2-Aminoadipate + 2-Oxoglutarate <=> 2-Oxoadipate + L-Glutamate (R01939, EC 2.6.1.39). Catalysed by 2-aminoadipate transaminase: ADJ73_04460, ADJ73_05280.
UDP-N-acetylmuramoyl-L-alanyl-gamma-D-glutamyl-meso-2,6-diaminopimelate => UDP-N-acetylmuramoyl-L-alanyl-D-glutamyl-6-carboxy-L-lysyl-D-alanyl-D-alanine. ATP + UDP-N-acetylmuramoyl-L-alanyl-gamma-D-glutamyl-meso-2,6-diaminopimelate + D-Alanyl-D-alanine <=> ADP + Orthophosphate + UDP-N-acetylmuramoyl-L-alanyl-D-glutamyl-6-carboxy-L-lysyl-D-alanyl-D-alanine (R04617, EC 6.3.2.10). Catalysed by UDP-N-acetylmuramoyl-tripeptide--D-alanyl-D-alanine ligase: ADJ73_06500.
L-Homoserine <=> L-Aspartate 4-semialdehyde. L-Homoserine + NAD+ <=> L-Aspartate 4-semialdehyde + NADH + H+ (R01773, EC 1.1.1.3). Catalysed by homoserine dehydrogenase: ADJ73_15865.
L-Homoserine <=> L-Aspartate 4-semialdehyde. L-Homoserine + NADP+ <=> L-Aspartate 4-semialdehyde + NADPH + H+ (R01775, EC 1.1.1.3). Catalysed by homoserine dehydrogenase: ADJ73_15865.

## Modules complete in this genome
Lysine biosynthesis, succinyl-DAP pathway, aspartate => lysine (M00016)
